A KEGG organism pathway
Organism: Hymenobacter canadensis (Prokaryotes > Bacteria > Bacteroidota > Hymenobacter)
Derived from the reference map by orthology, which does not show that the pathway is active here.

Reaction sequence 1 (genes listed for only part of it)
1. UDP-N-acetyl-alpha-D-glucosamine => UDP-3-O-(3-hydroxytetradecanoyl)-N-acetylglucosamine. (3R)-3-Hydroxytetradecanoyl-[acyl-carrier protein] + UDP-N-acetyl-alpha-D-glucosamine <=> Acyl-carrier protein + UDP-3-O-(3-hydroxytetradecanoyl)-N-acetylglucosamine (R04567, EC 2.3.1.129). Catalysed by UDP-N-acetylglucosamine acyltransferase: lpxA (O3303_03060).
2. UDP-3-O-(3-hydroxytetradecanoyl)-N-acetylglucosamine => UDP-3-O-(3-hydroxytetradecanoyl)-D-glucosamine. UDP-3-O-(3-hydroxytetradecanoyl)-N-acetylglucosamine + H2O <=> UDP-3-O-(3-hydroxytetradecanoyl)-D-glucosamine + Acetate (R04587, EC 3.5.1.108). Catalysed by UDP-3-O-[3-hydroxymyristoyl] N-acetylglucosamine deacetylase / 3-hydroxyacyl-[acyl-carrier-protein] dehydratase: O3303_03065.
3. UDP-3-O-(3-hydroxytetradecanoyl)-D-glucosamine => UDP-2,3-bis(3-hydroxytetradecanoyl)glucosamine. UDP-3-O-(3-hydroxytetradecanoyl)-D-glucosamine + (3R)-3-Hydroxytetradecanoyl-[acyl-carrier protein] <=> UDP-2,3-bis(3-hydroxytetradecanoyl)glucosamine + Acyl-carrier protein (R04550, EC 2.3.1.191). Catalysed by UDP-3-O-[3-hydroxymyristoyl] glucosamine N-acyltransferase: lpxD (O3303_03070).
4. UDP-2,3-bis(3-hydroxytetradecanoyl)glucosamine => Lipid X. UDP-2,3-bis(3-hydroxytetradecanoyl)glucosamine + H2O <=> UMP + Lipid X (R04549, EC 3.6.1.54). Catalysed by UDP-2,3-diacylglucosamine hydrolase: O3303_11260.
5. UDP-2,3-bis(3-hydroxytetradecanoyl)glucosamine + Lipid X => Lipid A disaccharide. UDP-2,3-bis(3-hydroxytetradecanoyl)glucosamine + Lipid X <=> UDP + Lipid A disaccharide (R04606, EC 2.4.1.182). Catalysed by lipid-A-disaccharide synthase: lpxB (O3303_09390).
6. Lipid A disaccharide => 2,3,2'3'-Tetrakis(3-hydroxytetradecanoyl)-D-glucosaminyl-1,6-beta-D-glucosamine 1,4'-bisphosphate. ATP + Lipid A disaccharide <=> ADP + 2,3,2'3'-Tetrakis(3-hydroxytetradecanoyl)-D-glucosaminyl-1,6-beta-D-glucosamine 1,4'-bisphosphate (R04657, EC 2.7.1.130). Catalysed by tetraacyldisaccharide 4'-kinase: lpxK (O3303_06785).
7. 2,3,2'3'-Tetrakis(3-hydroxytetradecanoyl)-D-glucosaminyl-1,6-beta-D-glucosamine 1,4'-bisphosphate => 3-Deoxy-D-manno-octulosonyl-lipid IV(A). 2,3,2'3'-Tetrakis(3-hydroxytetradecanoyl)-D-glucosaminyl-1,6-beta-D-glucosamine 1,4'-bisphosphate + CMP-3-deoxy-D-manno-octulosonate <=> 3-Deoxy-D-manno-octulosonyl-lipid IV(A) + CMP (R04658, EC 2.4.99.12). Catalysed by 3-deoxy-D-manno-octulosonic-acid transferase: O3303_04220.
8. 3-Deoxy-D-manno-octulosonyl-lipid IV(A) => KDO2-lipid IVA. 3-Deoxy-D-manno-octulosonyl-lipid IV(A) + CMP-3-deoxy-D-manno-octulosonate <=> KDO2-lipid IVA + CMP (R05074, EC 2.4.99.13). Catalysed by 3-deoxy-D-manno-octulosonic-acid transferase: O3303_04220.
9. KDO2-lipid IVA => Lauroyl-KDO2-lipid IV(A). Dodecanoyl-[acyl-carrier protein] + KDO2-lipid IVA <=> Lauroyl-KDO2-lipid IV(A) + Acyl-carrier protein (R05146, EC 2.3.1.241). Catalysed by Kdo2-lipid IVA lauroyltransferase/acyltransferase: O3303_00525.
10. Lauroyl-KDO2-lipid IV(A) => KDO2-lipid A. Reaction R05075. No gene is listed for this step.

Further reactions
4'-Dephosphorylated 1-PEtN-KDO-lipid A => H. pylori KDO-lipid A. 4'-Dephosphorylated 1-PEtN-KDO-lipid A + H2O <=> H. pylori KDO-lipid A + (R)-3-(Tetradecanoyloxy)hexadecanoic acid (R12204, EC 3.1.1.-). Catalysed by lipid A 3-O-deacylase: O3303_15800.
KDO2-lipid A => 3'-O-Deacylated KDO2-lipid A. KDO2-lipid A + H2O <=> 3'-O-Deacylated KDO2-lipid A + (R)-3-(Tetradecanoyloxy)tetradecanoic acid (R12196, EC 3.1.1.-). Catalysed by lipid A 3-O-deacylase: O3303_15800.
D-Arabinose 5-phosphate => 3-Deoxy-D-manno-octulosonate 8-phosphate. 3-Deoxy-D-manno-octulosonate 8-phosphate + Orthophosphate <=> Phosphoenolpyruvate + D-Arabinose 5-phosphate + H2O (R03254, EC 2.5.1.55). Catalysed by 2-dehydro-3-deoxyphosphooctonate aldolase (KDO 8-P synthase): kdsA (O3303_09825).
3-Deoxy-D-manno-octulosonate 8-phosphate => 3-Deoxy-D-manno-octulosonate. 3-Deoxy-D-manno-octulosonate 8-phosphate + H2O <=> 3-Deoxy-D-manno-octulosonate + Orthophosphate (R03350, EC 3.1.3.45). Catalysed by 3-deoxy-D-manno-octulosonate 8-phosphate phosphatase (KDO 8-P phosphatase): O3303_17885.
3-Deoxy-D-manno-octulosonate => CMP-3-deoxy-D-manno-octulosonate. CTP + 3-Deoxy-D-manno-octulosonate <=> Diphosphate + CMP-3-deoxy-D-manno-octulosonate (R03351, EC 2.7.7.38). Catalysed by 3-deoxy-manno-octulosonate cytidylyltransferase (CMP-KDO synthetase): kdsB (O3303_07470).
Sedoheptulose 7-phosphate <=> D-glycero-beta-D-manno-Heptose 7-phosphate (R05645, EC 5.3.1.28). Catalysed by D-sedoheptulose 7-phosphate isomerase: lpcA (O3303_12625).
D-glycero-beta-D-manno-Heptose 7-phosphate => D-glycero-beta-D-manno-Heptose 1,7-bisphosphate. ATP + D-glycero-beta-D-manno-Heptose 7-phosphate <=> ADP + D-glycero-beta-D-manno-Heptose 1,7-bisphosphate (R05646, EC 2.7.1.167). Catalysed by D-glycero-beta-D-manno-heptose-7-phosphate kinase: O3303_00975.
D-glycero-beta-D-manno-Heptose 1,7-bisphosphate => D-glycero-beta-D-manno-Heptose 1-phosphate. D-glycero-beta-D-manno-Heptose 1,7-bisphosphate + H2O <=> D-glycero-beta-D-manno-Heptose 1-phosphate + Orthophosphate (R05647, EC 3.1.3.82). Catalysed by D-glycero-D-manno-heptose 1,7-bisphosphate phosphatase: O3303_09255.
D-glycero-beta-D-manno-Heptose 1-phosphate => ADP-D-glycero-beta-D-manno-heptose. ATP + D-glycero-beta-D-manno-Heptose 1-phosphate <=> Diphosphate + ADP-D-glycero-beta-D-manno-heptose (R05644, EC 2.7.7.70). Catalysed by D-glycero-beta-D-manno-heptose 1-phosphate adenylyltransferase: rfaE2 (O3303_15415).
ADP-D-glycero-beta-D-manno-heptose <=> ADP-L-glycero-beta-D-manno-heptose (R05176, EC 5.1.3.20). Catalysed by ADP-L-glycero-D-manno-heptose 6-epimerase: rfaD (O3303_09410).
Sedoheptulose 7-phosphate <=> D-glycero-alpha-D-manno-Heptose 7-phosphate (R09769, EC 5.3.1.28). Catalysed by D-sedoheptulose 7-phosphate isomerase: lpcA.
D-glycero-alpha-D-manno-Heptose 1,7-bisphosphate => D-glycero-alpha-D-manno-Heptose 1-phosphate. D-glycero-alpha-D-manno-Heptose 1,7-bisphosphate + H2O <=> D-glycero-alpha-D-manno-Heptose 1-phosphate + Orthophosphate (R09771, EC 3.1.3.83). Catalysed by D-glycero-D-manno-heptose 1,7-bisphosphate phosphatase: O3303_09255.
Octadecanoyl-[acyl-carrier protein] + H. pylori KDO2-lipid IVA <=> Stearoyl-KDO2-lipid IVA + Acyl-carrier protein (R12193, EC 2.3.1.-). Catalysed by Kdo2-lipid IVA lauroyltransferase/acyltransferase: O3303_00525.
D-Arabinose 5-phosphate <=> D-Ribulose 5-phosphate (R01530, EC 5.3.1.13). Catalysed by arabinose-5-phosphate isomerase: O3303_11315.
3-Deoxy-D-manno-octulosonyl-lipid IV(A) + CMP-3-deoxy-D-manno-octulosonate <=> Di[3-deoxy-D-manno-octulosonyl]-lipid IV(A) + CMP (R06285, EC 2.4.99.13). Catalysed by 3-deoxy-D-manno-octulosonic-acid transferase: O3303_04220.

Other genes on the map
O3303_10890: glycosyltransferase family 9 protein [K02843; EC 2.4.99.24]
O3303_12270: O-antigen ligase family protein [K02847; EC 2.4.99.26]

This pathway is Lipopolysaccharide biosynthesis - Hymenobacter canadensis.
KEGG pathway hcw00540
Class: Metabolism > Glycan biosynthesis and metabolism

Lipopolysaccharide (LPS) is the major component of the outer membrane of Gram-negative bacteria consisting of three domains: a hydrophobic anchor called lipid A, a non-repeating core oligosaccharide (OS) and a repetitive glycan polymer called O-antigen or O-polysaccharide (O-PS). The enzymes for the biosynthesis of lipid A are well conserved among Gram-negative bacterial species. The core OS connecting lipid A with O-antigen is divided into inner and outer parts. Five core types, K-12 and R1-R4, are identified in Escherichia coli, with the common inner part composed of Kdo (ketodeoxyoctulosonic acid) and Hep (heptose) residues and the outer part made of various sugar residues. O-antigen is the most variable part used for serotyping of pathogenic Escherichia coli, where about 170 types are known. All three domains are involved in toxicity, pathogenicity, antimicrobial resistance and other activities.
